DTDP-L-rhamnose biosynthesis in Microbacterium mitrae

Class: Carbohydrate biosynthesis. Proteins placed by automatic annotation (unreviewed entries).

Other members. Genes: FVP60_03785 (A0A5C8HRG2)
